# Propanoate metabolism - Anopheles coluzzii
KEGG pathway acoz00640
Organism: Anopheles coluzzii (Eukaryotes > Animals > Insects > Diptera)
Projected from a reference pathway through KEGG orthologs, so not all of it need apply to this organism.
Class: Metabolism > Carbohydrate metabolism

## Malonate semialdehyde pathway, propanoyl-CoA => acetyl-CoA (module M00013, complete in this genome)
(1) Propanoyl-CoA <=> Propenoyl-CoA. Electron-transferring flavoprotein + Propanoyl-CoA <=> Reduced electron-transferring flavoprotein + Propenoyl-CoA (R04432, EC 1.3.8.1). Catalysed by butyryl-CoA dehydrogenase: 120956385, Arc42 (120950349). Alternatively: Propanoyl-CoA + Oxygen <=> Propenoyl-CoA + Hydrogen peroxide (R12356, EC 1.3.3.6). Catalysed by acyl-CoA oxidase: Acox3 (120958249), 120954608, ACOX1 (120954675), 120954676, 120956567.
(2) Propenoyl-CoA <=> 3-Hydroxypropionyl-CoA. 3-Hydroxypropionyl-CoA <=> Propenoyl-CoA + H2O (R03045, EC 4.2.1.17). Catalysed by enoyl-CoA hydratase: Echs1 (120957174); enoyl-CoA hydratase / long-chain 3-hydroxyacyl-CoA dehydrogenase: Mtpalpha (120955422).
(3) 3-Hydroxypropionyl-CoA => 3-Hydroxypropanoate. 3-Hydroxypropanoate + CoA <=> 3-Hydroxypropionyl-CoA + H2O (R03158, EC 3.1.2.4). Catalysed by 3-hydroxyisobutyryl-CoA hydrolase: Hibch (120953930).
(4) 3-Hydroxypropanoate <=> 3-Oxopropanoate. 3-Hydroxypropanoate + NAD+ <=> 3-Oxopropanoate + NADH + H+ (R01608, EC 1.1.1.59). Catalysed by 3-hydroxyisobutyrate/3-hydroxypropionate dehydrogenase: 120949917.
(5) 3-Oxopropanoate => Acetyl-CoA. 3-Oxopropanoate + CoA + NAD+ <=> Acetyl-CoA + CO2 + NADH + H+ (R00705, EC 1.2.1.18, 1.2.1.27). Catalysed by malonate-semialdehyde dehydrogenase (acetylating) / methylmalonate-semialdehyde dehydrogenase: 120953270. Alternatively: 3-Oxopropanoate + CoA + NADP+ <=> Acetyl-CoA + CO2 + NADPH + H+ (R00706, EC 1.2.1.18). Catalysed by malonate-semialdehyde dehydrogenase (acetylating) / methylmalonate-semialdehyde dehydrogenase: 120953270.

## Further reactions
Propanoyl-CoA <=> Propionyladenylate. Propionyladenylate + CoA <=> AMP + Propanoyl-CoA (R00926, EC 6.2.1.1, 6.2.1.17). Catalysed by acetyl-CoA synthetase: AcCoAS (120949226); propionyl-CoA synthetase: 120948911.
Propionyladenylate <=> Propanoate. ATP + Propanoate <=> Diphosphate + Propionyladenylate (R01354, EC 6.2.1.1, 6.2.1.17). Catalysed by acetyl-CoA synthetase: AcCoAS; propionyl-CoA synthetase: 120948911.
Thiamin diphosphate + 2-Oxobutanoate => 2-(alpha-Hydroxypropyl)thiamine diphosphate. 2-Oxobutanoate + Thiamin diphosphate <=> 2-(alpha-Hydroxypropyl)thiamine diphosphate + CO2 (R10996, EC 1.2.4.4). Catalysed by 2-oxoisovalerate dehydrogenase E1 component subunit alpha: BckdhA (120949267); 2-oxoisovalerate dehydrogenase E1 component subunit beta: BckdhB (120947573).
2-(alpha-Hydroxypropyl)thiamine diphosphate + Enzyme N6-(lipoyl)lysine <=> Enzyme N6-(S-propyldihydrolipoyl)lysine + Thiamin diphosphate (R10997, EC 1.2.4.4). Catalysed by 2-oxoisovalerate dehydrogenase E1 component subunit alpha: BckdhA; 2-oxoisovalerate dehydrogenase E1 component subunit beta: BckdhB.
Enzyme N6-(S-propyldihydrolipoyl)lysine => Enzyme N6-(dihydrolipoyl)lysine + Propanoyl-CoA. Propanoyl-CoA + Enzyme N6-(dihydrolipoyl)lysine <=> CoA + Enzyme N6-(S-propyldihydrolipoyl)lysine (R10998, EC 2.3.1.168). Catalysed by 2-oxoisovalerate dehydrogenase E2 component (dihydrolipoyl transacylase): Dbct (120952749).
Enzyme N6-(dihydrolipoyl)lysine => Enzyme N6-(lipoyl)lysine. Enzyme N6-(dihydrolipoyl)lysine + NAD+ <=> Enzyme N6-(lipoyl)lysine + NADH + H+ (R07618, EC 1.8.1.4). Catalysed by dihydrolipoyl dehydrogenase: 120955778.
beta-Alanine <=> 3-Oxopropanoate. beta-Alanine + 2-Oxoglutarate <=> 3-Oxopropanoate + L-Glutamate (R00908, EC 2.6.1.19). Catalysed by 4-aminobutyrate aminotransferase / (S)-3-amino-2-methylpropionate transaminase: Gabat (120948680).
Acetyl-CoA => Malonyl-CoA. ATP + Acetyl-CoA + HCO3- <=> ADP + Orthophosphate + Malonyl-CoA (R00742, EC 6.4.1.2). Catalysed by acetyl-CoA carboxylase / biotin carboxylase 1: ACC (120951129).
(S)-Methylmalonate semialdehyde => Propanoyl-CoA. (S)-Methylmalonate semialdehyde + CoA + NAD+ <=> Propanoyl-CoA + CO2 + NADH + H+ (R00935, EC 1.2.1.27). Catalysed by malonate-semialdehyde dehydrogenase (acetylating) / methylmalonate-semialdehyde dehydrogenase: 120953270.
Succinate <=> Succinyl-CoA. GTP + Succinate + CoA <=> GDP + Orthophosphate + Succinyl-CoA (R00432, EC 6.2.1.4). Catalysed by succinyl-CoA synthetase alpha subunit: Scsalpha1 (120948411); succinyl-CoA synthetase beta subunit: ScsbetaA (120947923), ScsbetaG (120949042).
2-Hydroxybutanoic acid <=> 2-Oxobutanoate. 2-Hydroxybutanoic acid + NAD+ <=> 2-Oxobutanoate + NADH + H+ (R01000, EC 1.1.1.27). Catalysed by L-lactate dehydrogenase: 120950559.

## Compounds on the reference map, across all species
Acetyl-CoA; Succinate; Thiamin diphosphate; Malonyl-CoA; Succinyl-CoA; beta-Alanine; Propanoyl-CoA; 2-Oxobutanoate; Glycerone phosphate; Propanoate; (S)-Lactate; 3-Oxopropanoate; (S)-Lactaldehyde; Propanal; Acrylic acid; Methylglyoxal; Propane-1,2-diol; (S)-Methylmalonyl-CoA; Propynoate; Lactoyl-CoA; Propenoyl-CoA; 3-Hydroxypropanoate; (R)-Methylmalonyl-CoA; Methylmalonate; 2-Methylcitrate; beta-Alanyl-CoA; Propanoyl phosphate; (Z)-But-2-ene-1,2,3-tricarboxylate; (2S,3R)-3-Hydroxybutane-1,2,3-tricarboxylate; Hydroxyacetone; 3-Hydroxypropionyl-CoA; Propane-1-ol; Propionyladenylate; 2-Hydroxybutanoic acid; 3-Oxopropionyl-CoA; (S)-Methylmalonate semialdehyde; Enzyme N6-(lipoyl)lysine; Enzyme N6-(dihydrolipoyl)lysine; 2-(alpha-Hydroxypropyl)thiamine diphosphate; Enzyme N6-(S-propyldihydrolipoyl)lysine; 2-Methyl-trans-aconitate

## Modules complete in this genome
Malonate semialdehyde pathway, propanoyl-CoA => acetyl-CoA (M00013)

## Related pathways
Glycolysis / Gluconeogenesis; Citrate cycle (TCA cycle); Glycine, serine and threonine metabolism; Cysteine and methionine metabolism; Valine, leucine and isoleucine degradation; beta-Alanine metabolism; Pyruvate metabolism; Pantothenate and CoA biosynthesis
